Menaquinone biosynthesis in Listeria booriae

Class: Quinol/quinone metabolism. Proteins placed by automatic annotation (unreviewed entries).

Sub-pathway: menaquinol from 1,4-dihydroxy-2-naphthoate
Step 1 of 2: 1,4-dihydroxy-2-naphthoate polyprenyltransferase (EC 2.5.1.74). Genes: menA (EP57_14190, A0A099VXN7)
  an all-trans-polyprenyl diphosphate + 1,4-dihydroxy-2-naphthoate + H(+) = a 2-demethylmenaquinol + CO2 + diphosphate [RHEA:26478]
Step 2 of 2: demethylmenaquinone methyltransferase (EC 2.1.1.163). Genes: menG (EP57_08755, A0A099W787)
  a 2-demethylmenaquinol + S-adenosyl-L-methionine = a menaquinol + S-adenosyl-L-homocysteine + H(+) [RHEA:42640]

Not placed at a step:
Member: o-succinylbenzoate synthase (EC 4.2.1.113). Genes: menC (EP57_13275, A0A099W3C4)
  (1R,6R)-6-hydroxy-2-succinyl-cyclohexa-2,4-diene-1-carboxylate = 2-succinylbenzoate + H2O [RHEA:10196]
Member: o-succinylbenzoate--CoA ligase (EC 6.2.1.26). Genes: menE (EP57_14215, A0A099VXP4)
  2-succinylbenzoate + ATP + CoA = 2-succinylbenzoyl-CoA + AMP + diphosphate [RHEA:17009]
Member: 2-succinyl-5-enolpyruvyl-6-hydroxy-3-cyclohexene-1-carboxylic-acid synthase (EC 2.2.1.9). Genes: menD (EP57_14200, A0A099W0P7)
  isochorismate + 2-oxoglutarate + H(+) = 5-enolpyruvoyl-6-hydroxy-2-succinyl-cyclohex-3-ene-1-carboxylate + CO2 [RHEA:25593]
Member: 2-succinyl-6-hydroxy-2,4-cyclohexadiene-1-carboxylate synthase (EC 4.2.99.20). Genes: menH (EP57_14205, A0A099VZY8)
  5-enolpyruvoyl-6-hydroxy-2-succinyl-cyclohex-3-ene-1-carboxylate = (1R,6R)-6-hydroxy-2-succinyl-cyclohexa-2,4-diene-1-carboxylate + pyruvate [RHEA:25597]
Member: 1,4-dihydroxy-2-naphthoyl-CoA synthase (EC 4.1.3.36). Genes: menB (EP57_14210, A0A099W1N6)
  2-succinylbenzoyl-CoA + H(+) = 1,4-dihydroxy-2-naphthoyl-CoA + H2O [RHEA:26562]
Other members. Genes: EP57_15690 (A0A099VZ24)
